Organism: Pedobacter frigiditerrae. Proteins placed by automatic annotation (unreviewed entries).

Other members. Genes: EZ428_05345 (A0A4R0N7H5)

Pathway: UDP-alpha-D-xylose biosynthesis (nucleotide-sugar biosynthesis) in Pedobacter frigiditerrae.
